FAD biosynthesis in Gimesia chilikensis

Class: Cofactor biosynthesis. Proteins placed by automatic annotation (unreviewed entries).

Sub-pathway: FAD from FMN
Step 1 of 1: FAD synthase (EC 2.7.7.2); riboflavin kinase (EC 2.7.1.26). Genes: ribF (HG66A1_24590, A0A517PMT6)
  FMN + ATP + H(+) = FAD + diphosphate [RHEA:17237]
  riboflavin + ATP = FMN + ADP + H(+) [RHEA:14357]
